Organism: Paraburkholderia piptadeniae. Proteins placed by automatic annotation (unreviewed entries).

Member: D-alanine--D-alanine ligase (EC 6.3.2.4). Genes: ddlB (BN2476_310093, A0A1N7S4C6)
  2 D-alanine + ATP = D-alanyl-D-alanine + ADP + phosphate + H(+) [RHEA:11224]
Member: UDP-N-acetylmuramate dehydrogenase (EC 1.3.1.98). Genes: murB (BN2476_950029, A0A1N7STZ9)
  UDP-N-acetyl-alpha-D-muramate + NADP(+) = UDP-N-acetyl-3-O-(1-carboxyvinyl)-alpha-D-glucosamine + NADPH + H(+) [RHEA:12248]
Member: glutamate racemase (EC 5.1.1.3). Genes: murI (BN2476_370032, A0A1N7S9G4)
  L-glutamate = D-glutamate [RHEA:12813]
Member: UDP-N-acetylmuramoyl-L-alanine--D-glutamate ligase (EC 6.3.2.9). Genes: murD (BN2476_310097, A0A1N7S4B6)
  UDP-N-acetyl-alpha-D-muramoyl-L-alanine + D-glutamate + ATP = UDP-N-acetyl-alpha-D-muramoyl-L-alanyl-D-glutamate + ADP + phosphate + H(+) [RHEA:16429]
Member: UDP-N-acetylglucosamine 1-carboxyvinyltransferase (EC 2.5.1.7). Genes: murA (BN2476_430038, A0A1N7SBP0)
  phosphoenolpyruvate + UDP-N-acetyl-alpha-D-glucosamine = UDP-N-acetyl-3-O-(1-carboxyvinyl)-alpha-D-glucosamine + phosphate [RHEA:18681]
Member: UDP-N-acetylmuramate--L-alanine ligase (EC 6.3.2.8). Genes: murC (BN2476_310094, A0A1N7S4F7)
  UDP-N-acetyl-alpha-D-muramate + L-alanine + ATP = UDP-N-acetyl-alpha-D-muramoyl-L-alanine + ADP + phosphate + H(+) [RHEA:23372]
Member: UDP-N-acetylmuramoyl-L-alanyl-D-glutamate--2,6-diaminopimelate ligase (EC 6.3.2.13). Genes: murE (BN2476_310100, A0A1N7S4C4)
  UDP-N-acetyl-alpha-D-muramoyl-L-alanyl-D-glutamate + meso-2,6-diaminopimelate + ATP = UDP-N-acetyl-alpha-D-muramoyl-L-alanyl-gamma-D-glutamyl-meso-2,6-diaminopimelate + ADP + phosphate + H(+) [RHEA:23676]
Member: peptidoglycan glycosyltransferase (EC 2.4.99.28). Genes: mrdB (BN2476_20065, A0A1N7RJ80), mtgA (BN2476_310041, A0A1N7S408), ftsW (BN2476_310096, A0A1N7S451), mrcA (BN2476_320073, A0A1N7S4Y0), BN2476_350136 (A0A1N7S838), mrcA (BN2476_430068, A0A1N7SD00), BN2476_500158 (A0A1N7SG59), BN2476_530032 (A0A1N7SHQ4)
  [GlcNAc-(1->4)-Mur2Ac(oyl-L-Ala-gamma-D-Glu-L-Lys-D-Ala-D-Ala)](n)-di-trans,octa-cis-undecaprenyl diphosphate + beta-D-GlcNAc-(1->4)-Mur2Ac(oyl-L-Ala-gamma-D-Glu-L-Lys-D-Ala-D-Ala)-di-trans,octa-cis-undecaprenyl diphosphate = [GlcNAc-(1->4)-Mur2Ac(oyl-L-Ala-gamma-D-Glu-L-Lys-D-Ala-D-Ala)](n+1)-di-trans,octa-cis-undecaprenyl diphosphate + di-trans,octa-cis-undecaprenyl diphosphate + H(+) [RHEA:23708]
Member: UDP-N-acetylmuramoyl-tripeptide--D-alanyl-D-alanine ligase (EC 6.3.2.10). Genes: murF (BN2476_310099, A0A1N7S4G8)
  D-alanyl-D-alanine + UDP-N-acetyl-alpha-D-muramoyl-L-alanyl-gamma-D-glutamyl-meso-2,6-diaminopimelate + ATP = UDP-N-acetyl-alpha-D-muramoyl-L-alanyl-gamma-D-glutamyl-meso-2,6-diaminopimeloyl-D-alanyl-D-alanine + ADP + phosphate + H(+) [RHEA:28374]
Member: phospho-N-acetylmuramoyl-pentapeptide-transferase (EC 2.7.8.13). Genes: mraY (BN2476_310098, A0A1N7S4D6)
  UDP-N-acetyl-alpha-D-muramoyl-L-alanyl-gamma-D-glutamyl-meso-2,6-diaminopimeloyl-D-alanyl-D-alanine + di-trans,octa-cis-undecaprenyl phosphate = di-trans,octa-cis-undecaprenyl diphospho-N-acetyl-alpha-D-muramoyl-L-alanyl-D-glutamyl-meso-2,6-diaminopimeloyl-D-alanyl-D-alanine + UMP [RHEA:28386]
Member: undecaprenyldiphospho-muramoylpentapeptide beta-N-acetylglucosaminyltransferase (EC 2.4.1.227). Genes: murG (BN2476_310095, A0A1N7S455)
  di-trans,octa-cis-undecaprenyl diphospho-N-acetyl-alpha-D-muramoyl-L-alanyl-D-glutamyl-meso-2,6-diaminopimeloyl-D-alanyl-D-alanine + UDP-N-acetyl-alpha-D-glucosamine = di-trans,octa-cis-undecaprenyl diphospho-[N-acetyl-alpha-D-glucosaminyl-(1->4)]-N-acetyl-alpha-D-muramoyl-L-alanyl-D-glutamyl-meso-2,6-diaminopimeloyl-D-alanyl-D-alanine + UDP + H(+) [RHEA:31227]
Other members. Genes: mrdA (BN2476_20064, A0A1N7RKF5), dacC (BN2476_230257, A0A1N7RXS5), ftsI (BN2476_310101, A0A1N7S497), penA (BN2476_770015, A0A1N7STM5), mviN (BN2476_950024, A0A1N7SV77)

Pathway: peptidoglycan biosynthesis (cell wall biogenesis) in Paraburkholderia piptadeniae.
